A KEGG organism pathway
Organism: Dermacentor albipictus (winter tick) (Eukaryotes > Animals > other Arthropods > Chelicerates)
Projected from a reference pathway through KEGG orthologs, so not all of it need apply to this organism.

[Interactions and regulation (reference wiring, genes placed by orthology)]
- 135899971 [GNAQ]/135906128 [GNAQ] activates norpA/135911545 [PLCB].
- norpA/135911545 [PLCB] is linked to Pkc53E via Diacylglycerol.
- L-Glutamate is linked to 135905914 [GRM5]/135905919 [GRM5] (relation type not given).
- 135905914 [GRM5]/135905919 [GRM5] activates 135899971 [GNAQ]/135906128 [GNAQ].

[Genes]
- 135905914: metabotropic glutamate receptor 1-like isoform X1 [K04604]
- 135905919: metabotropic glutamate receptor 1-like [K04604]
- 135899971: guanine nucleotide-binding protein G(q) subunit alpha isoform X1 [K04634]
- 135906128: guanine nucleotide-binding protein G(q) subunit alpha-like [K04634]
- norpA (135907096): (RefSeq) 1-phosphatidylinositol 4,5-bisphosphate phosphodiesterase [K05858; EC 3.1.4.11]
- 135911545: 1-phosphatidylinositol 4,5-bisphosphate phosphodiesterase classes I and II-like isoform X1 [K05858; EC 3.1.4.11]
- Pkc53E (135901516): (RefSeq) protein kinase C, brain isozyme isoform X1 [K02677; EC 2.7.11.13]

The pathway described above: Neuroactive ligand signaling - Dermacentor albipictus (winter tick)
KEGG pathway dalb04082
Class: Environmental Information Processing > Signaling molecules and interaction
